1-deoxy-D-xylulose 5-phosphate biosynthesis in Saccharomonospora viridis DSM 43017

Class: Metabolic intermediate biosynthesis. Proteins placed by automatic annotation (unreviewed entries).

Sub-pathway: 1-deoxy-D-xylulose 5-phosphate from D-glyceraldehyde 3-phosphate and pyruvate
Step 1 of 1: 1-deoxy-D-xylulose-5-phosphate synthase (EC 2.2.1.7). Genes: dxs (Svir_24150, C7MYJ2)
  D-glyceraldehyde 3-phosphate + pyruvate + H(+) = 1-deoxy-D-xylulose 5-phosphate + CO2 [RHEA:12605]
